Pyrimidine degradation in Candidatus Neptunochlamydia REUL1

Genome GCF_963457595.1 (Chlamydiota); 2 of 7 orthologous groups present.

- PncA, Ureidoacrylate amidohydrolase (COG1335; EC 3.5.1.110): R2I63_RS03880 (WP_316359058.1, 70 aa), R2I63_RS03885 (WP_316359061.1, 85 aa)
- NfnB, Malonic semialdehyde reductase (COG0778; EC 1.1.1.298): R2I63_RS09720 (WP_316357296.1, 189 aa)
Not found in this genome: SsuD (COG2141), RidA (COG0251), YdfG (COG4221), RutF (COG1853), UraA (COG2233)
